GDP-fucose biosynthesis

Organism: Bos taurus
Source: Reactome R-BTA-6787639; GO: GDP-L-fucose biosynthetic process (GO:0042350)

Inferred computationally, by protein orthology, from the curated human pathway; names of forms and residue numbers follow that pathway's proteins.

PMID: 12651883

Parent pathway: Synthesis of substrates in N-glycan biosythesis

Steps in order:

(1) GMDS dehydrates GDP-Man to GDP-DHDMan
GDP-Man → GDP-DHDMan + H2O
Compartment: cytosol
Catalyst: GMDS, GDP-mannose 4,6-dehydratase activity (EC 4.2.1.47)
Where:
  GDP-Man = GDP-alpha-D-mannose(2-)
  GDP-DHDMan = GDP-4-dehydro-6-deoxy-alpha-D-mannose(2-)
PMID: 9603974, 23922970, 9525924
Leads to: step 2

(2) GFUS dimer epimerises GDP-DHDMan to GDP-KDGal
GDP-DHDMan → GDP-KDGal
Compartment: cytosol
Catalyst: GFUS dimer, isomerase activity (EC 5)
Where:
  GDP-KDGal = GDP-4-dehydro-beta-L-fucose(2-)
  GFUS dimer = complex of 2 GFUS
PMID: 23774504, 8910301
Leads to: step 3

(3) GFUS dimer reduces GDP-KDGal to GDP-Fuc
NADPH + GDP-KDGal + H+ → GDP-Fuc + NADP+
Compartment: cytosol
Catalyst: GFUS dimer, GDP-L-fucose synthase activity (EC 1.1.1.271)
Where:
  GDP-Fuc = GDP-beta-L-fucose(2-)
PMID: 23774504, 8910301
Leads to: step 7

(4) alpha-L-fucose => beta-L-fucose
alpha-Fuc → beta-Fuc
Compartment: cytosol
Catalyst: FUOM dimer, racemase and epimerase activity, acting on carbohydrates and derivatives (EC 5.1.3)
Where:
  alpha-Fuc = alpha-L-fucose
  beta-Fuc = beta-L-fucose
  FUOM dimer = complex of 2 F1N1P7
PMID: 12753898
Leads to: step 5

(5) FCSK phosphorylates beta-Fuc to Fuc1P
beta-Fuc + ATP → ADP + Fuc1P + H+
Compartment: cytosol
Catalyst: FCSK, fucokinase activity (EC 2.7.1.52)
Where:
  Fuc1P = beta-L-fucose 1-phosphate(2-)
PMID: 12056818
Leads to: step 6

(6) FPGT transfers guanylyl group from GTP to Fuc1P to form GDP-Fuc
GTP + Fuc1P + H+ → PPi + GDP-Fuc
Compartment: cytosol
Catalyst: FPGT, fucose-1-phosphate guanylyltransferase activity (EC 2.7.7.30)
PMID: 16086588
Leads to: step 7

(7) SLC35C1 transports GDP-Fuc from cytosol to Golgi lumen
GMP [Golgi lumen] + GDP-Fuc [cytosol] → GDP-Fuc [Golgi lumen] + GMP [cytosol]
Catalyst: SLC35C1 [Golgi membrane], GDP-fucose transmembrane transporter activity
Where:
  GMP = guanosine 5'-monophosphate(2-)
PMID: 11326280, 27738779
Leads on, in another pathway, to: FUT3 transfers L-fucose to Gal1,3GlcNAc (in Reactions specific to the complex N-glycan synthesis pathway); FUT8 transfers fucosyl group from GDP-Fuc to GlcNAc of NGP (in Reactions specific to the complex N-glycan synthesis pathway)

Members (6): F1N1P7, FCSK, FPGT, GFUS, GMDS, SLC35C1